EMBL GEMs Gulosibacter molinativorax DSM 13485: Reactions with no subsystem
Organism: Gulosibacter molinativorax DSM 13485
19 reactions and 13 genes.

- Arsenate + Reduced thioredoxin => Arsenite + H2O + Oxidized thioredoxin in the cytosol. Arsenate reductase (thioredoxin) (EC 1.20.4.4), encoded by WP_026937614.1.
- LL-2,6-Diaminoheptanedioate + 2-Oxoglutarate => L-Glutamate + H+ + H2O + 2,3,4,5-Tetrahydrodipicolinate in the cytosol. LL-diaminopimelate aminotransferase (EC 2.6.1.83), encoded by WP_026935673.1.
- 0.000215957 10-Formyltetrahydrofolate + 0.497466 L-Alanine + 0.000215957 S-Adenosyl-L-methionine + 0.286451 L-Arginine + 0.233442 L-Asparagine + 0.233442 L-Aspartate + 52.4155 ATP + 0.00504062 Calcium + 0.00504062 Chloride + 0.000557809 Coenzyme A + 9.68419e-05 Co2+ + 0.129292 CTP + 0.000686609 Cu2+ + 0.0886878 L-Cysteine + 0.0253397 DATP + 0.0261638 DCTP + 0.0261638 DGTP + 0.0253397 DTTP + 0.000215957 Flavin adenine dinucleotide oxidized + 0.00650293 Fe2+ + 0.00756142 Fe3+ + 0.254849 L-Glutamine + 0.254849 L-Glutamate + 0.59329 Glycine + 0.208303 GTP + 47.0666 H2O + 0.0917461 L-Histidine + 0.281354 L-Isoleucine + 0.189029 Potassium + 0.436303 L-Leucine + 0.332324 L-Lysine + 0.148832 L-Methionine + 0.00840103 Magnesium + 0.000215957 5,10-Methylenetetrahydrofolate + 0.000669178 Mn2+ + 9.68419e-05 Menaquinol 8 + 0.00177318 Nicotinamide adenine dinucleotide + 0.000432883 Nicotinamide adenine dinucleotide phosphate + 0.179414 L-Phenylalanine + 0.214074 L-Proline + 0.000215957 Pyridoxal 5'-phosphate + 0.000215957 Riboflavin + 0.208977 L-Serine + 0.004201 Sulfate + 0.000215957 5,6,7,8-Tetrahydrofolate + 0.000215957 Thiamine diphosphate + 0.245675 L-Threonine + 0.0550478 L-Tryptophan + 0.133541 L-Tyrosine + 0.0968419 Undecaprenyl-diphospho-N-acetylmuramoyl-(N-acetylglucosamine)-L-ala-D-glu-meso-2,6-diaminopimeloyl-D-ala-D-ala + 0.139553 UTP + 0.409798 L-Valine + 0.000330231 Zinc => 52.2462 ADP + 52.2462 H+ + 52.242 Phosphate + 0.749462 Diphosphate in the cytosol. Biomass reaction, no gene assigned.
- (S)-3-Hydroxydodecanoyl-CoA <=> H2O + Trans Dodec 2 enoyl CoA in the cytosol. 3 hydroxyacyl CoA dehydratase  3 hydroxydodecanoyl CoA, encoded by WP_026935763.1 or WP_026936002.1.
- Acetoacetyl-CoA + H+ + Nicotinamide adenine dinucleotide - reduced <=> Nicotinamide adenine dinucleotide + S 3 Hydroxybutyryl CoA in the cytosol. 3 hydroxyacyl CoA dehydrogenase  acetoacetyl CoA, encoded by WP_051267301.1.
- S 3 Hydroxybutyryl CoA <=> Crotonoyl-CoA + H2O in the cytosol. 3 hydroxyacyl CoA dehydratase  3 hydroxybutanoyl CoA, encoded by WP_026935763.1 or WP_026936002.1.
- (S)-2-Acetolactate + H+ + Nicotinamide adenine dinucleotide phosphate - reduced => (R)-2,3-Dihydroxy-3-methylbutanoate + Nicotinamide adenine dinucleotide phosphate in the cytosol. Acetohydroxy acid isomeroreductase (EC 1.1.1.86), encoded by WP_026937191.1.
- 3-Oxohexanoyl-CoA + Coenzyme A => Acetyl-CoA + Butanoyl-CoA in the cytosol. 3-ketoacyl-CoA thiolase (EC 2.3.1.9), encoded by WP_035732746.1.
- Acetoacetyl-CoA + Acetyl-CoA + H2O => Coenzyme A + H+ + Hydroxymethylglutaryl CoA in the cytosol. Hydroxymethylglutaryl CoA synthase (ir) (EC 2.3.3.10), encoded by WP_026937107.1.
- 2 H+ + 2 Nicotinamide adenine dinucleotide phosphate - reduced + Hydroxymethylglutaryl CoA => Coenzyme A + 2 Nicotinamide adenine dinucleotide phosphate + R Mevalonate in the cytosol. Hydroxymethylglutaryl CoA reductase (ir) (EC 1.1.1.34), encoded by WP_026937106.1.
- 3-Oxooctanoyl-CoA + Coenzyme A => Acetyl-CoA + Hexanoyl-CoA (n-C6:0CoA) in the cytosol. 3-ketoacyl-CoA thiolase (EC 2.3.1.9), encoded by WP_035732746.1.
- 3-Oxodecanoyl-CoA + Coenzyme A => Acetyl-CoA + Octanoyl-CoA (n-C8:0CoA) in the cytosol. 3-ketoacyl-CoA thiolase (EC 2.3.1.9), encoded by WP_035732746.1.
- 3-Oxododecanoyl-CoA + Coenzyme A => Acetyl-CoA + Decanoyl-CoA (n-C10:0CoA) in the cytosol. 3-ketoacyl-CoA thiolase (EC 2.3.1.9), encoded by WP_035732746.1.
- 3-Oxotetradecanoyl-CoA + Coenzyme A => Acetyl-CoA + Dodecanoyl-CoA (n-C12:0CoA) in the cytosol. 3-ketoacyl-CoA thiolase (EC 2.3.1.9), encoded by WP_035732746.1.
- 3-Oxohexadecanoyl-CoA + Coenzyme A => Acetyl-CoA + Tetradecanoyl-CoA (n-C14:0CoA) in the cytosol. 3-ketoacyl-CoA thiolase (EC 2.3.1.9), encoded by WP_035732746.1.
- Nicotinate D-ribonucleotide + Diphosphate <=> H+ + Nicotinate + 5-Phospho-alpha-D-ribose 1-diphosphate in the cytosol. Nicotinate phosphoribosyltransferase, encoded by WP_051267306.1.
- 3-Phospho-D-glyceroyl phosphate + ADP <=> 3-Phospho-D-glycerate + ATP in the cytosol. Phosphoglycerate kinase, encoded by WP_026936664.1.
- 3-Phospho-D-glycerate <=> D-Glycerate 2-phosphate in the cytosol. Phosphoglycerate mutase (EC 5.4.2.12), encoded by WP_026937288.1.
- D-Glucose 6-phosphate + H2O => D-Glucose + Phosphate in the cytosol. PPGKr (EC 3.1.3.9), encoded by WP_026935689.1.

Genes: WP_026937614.1, WP_026935673.1, WP_026935763.1, WP_026936002.1, WP_051267301.1, WP_026937106.1, WP_026937107.1, WP_026937191.1, WP_035732746.1, WP_051267306.1, WP_026936664.1, WP_026937288.1, WP_026935689.1